# Pseudomonas sp. E102

Carbohydrate-active enzymes of this genome, by CAZy family (locus or protein name [GenBank protein]).
Taxonomy ID: 181579
Lineage: cellular organisms; Bacteria; Pseudomonadati; Pseudomonadota; Gammaproteobacteria; Pseudomonadales; Pseudomonadaceae; Pseudomonas; unclassified Pseudomonas
Glycoside Hydrolases (GH) in 28 proteins; GlycosylTransferases (GT) in 49 proteins; Polysaccharide Lyases (PL) in 4 proteins; Carbohydrate Esterases (CE) in 4 proteins; Carbohydrate-Binding Modules (CBM) in 8 proteins

GH1 (1): DOCECA_11855 [YAF60868.1]
GH3 (2): DOCECA_03295 [YAF59190.1]; DOCECA_05765 (BglX) [YAF59676.1]
GH13 (6): DOCECA_11310 [YAF60761.1]; DOCECA_06495 [YAF59816.1]; DOCECA_06500 (TreS) [YAF59817.1]; DOCECA_09990 (TreS) [YAF60499.1]; DOCECA_11305 [YAF60760.1]; DOCECA_08315 [YAF60171.1]
GH15 (1): DOCECA_14185 [YAF61315.1]
GH19 (1): DOCECA_02445 [YAF59024.1]
GH23 (3): DOCECA_05700 [YAF59663.1]; DOCECA_04910 [YAF59510.1]; DOCECA_17150 (MltF) [YAF61882.1]
GH23+CBM50+CBM50 (1): DOCECA_07765 [YAF60066.1]
GH37 (1): DOCECA_10215 [YAF60544.1]
GH73 (1): DOCECA_04170 (FlgJ) [YAF59362.1]
GH77 (1): DOCECA_08320 (MalQ) [YAF60172.1]
GH102 (1): DOCECA_24380 [YAF63267.1]
GH103 (2): DOCECA_25990 [YAF63575.1]; DOCECA_25955 (MltB) [YAF63568.1]
GH186 (2): DOCECA_01865 (MdoD) [YAF58914.1]; DOCECA_20560 [YAF62530.1]
GHnc (1): DOCECA_07845 [YAF60082.1]
GT1 (1): DOCECA_09570 [YAF60419.1]
GT2 (12): DOCECA_21740 (PgaC) [YAF62759.1]; DOCECA_18440 [YAF62133.1]; DOCECA_17370 (Alg8) [YAF61924.1]; DOCECA_09840 [YAF60471.1]; DOCECA_04225 [YAF59373.1]; DOCECA_04805 (fragment) [YAF59489.1]; DOCECA_13135 [YAF61120.1]; DOCECA_20555 [YAF62529.1]; DOCECA_09880 [YAF60479.1]; DOCECA_13130 [YAF61119.1]; DOCECA_20230 [YAF62472.1]; DOCECA_17030 [YAF61858.1]
GT2+GT2 (1): DOCECA_04185 [YAF59365.1]
GT4 (9): DOCECA_04715 [YAF59471.1]; DOCECA_19985 [YAF62425.1]; DOCECA_04740 (fragment) [YAF59476.1]; DOCECA_13120 [YAF61117.1]; DOCECA_16735 [YAF61802.1]; DOCECA_18045 [YAF62058.1]; DOCECA_19960 (fragment) [YAF62420.1]; DOCECA_11865 [YAF60870.1]; DOCECA_20015 [YAF62431.1]
GT4+GT2 (1): DOCECA_09850 [YAF60473.1]
GT5 (1): DOCECA_08330 (GlgA) [YAF60174.1]
GT9 (2): DOCECA_20020 (WaaC) [YAF62432.1]; DOCECA_20025 (WaaF) [YAF62433.1]
GT19 (1): DOCECA_02215 [YAF58980.1]
GT28 (1): DOCECA_17570 (MurG) [YAF61964.1]
GT30 (1): DOCECA_19905 [YAF62409.1]
GT35 (1): DOCECA_20680 (GlgP) [YAF62554.1]
GT44 (1): DOCECA_19320 [YAF62295.1]
GT51 (3): DOCECA_20395 [YAF62501.1]; DOCECA_24075 (MtgA) [YAF63208.1]; DOCECA_00765 (MrcB) [YAF58705.1]
GT73 (1): DOCECA_02440 [YAF59023.1]
GT104 (1): DOCECA_05015 [YAF59530.1]
GT119 (2): DOCECA_25950 (FtsW) [YAF63567.1]; DOCECA_17575 (FtsW) [YAF61965.1]
GT121 (2): DOCECA_19950 [YAF62418.1]; DOCECA_13125 [YAF61118.1]
GT122 (1): DOCECA_04710 [YAF59470.1]
GTnc (4): DOCECA_08670 [YAF60241.1]; DOCECA_19965 [YAF62421.1]; DOCECA_19970 [YAF62422.1]; DOCECA_09810 [YAF60465.1]
GTnc+GT2 (1): DOCECA_09870 [YAF60477.1]
PL5 (1): DOCECA_17400 (AlgL) [YAF61930.1]
PL7 (3): DOCECA_24470 [YAF63284.1]; DOCECA_24465 [YAF63283.1]; DOCECA_11925 [YAF60880.1]
CE4 (1): DOCECA_15350 (Cda1) [YAF61536.1]
CE4+GH153 (1): DOCECA_21745 (PgaB) [YAF62760.1]
CE9 (1): DOCECA_17120 [YAF61876.1]
CE11 (1): DOCECA_17540 (LpxC) [YAF61958.1]
CBM48+GH13 (3): DOCECA_08325 [YAF60173.1]; DOCECA_08305 (GlgX) [YAF60169.1]; DOCECA_06505 (GlgB) [YAF59818.1]
CBM50 (4): DOCECA_19770 [YAF62382.1]; DOCECA_02300 [YAF58997.1]; DOCECA_21095 [YAF62632.1]; DOCECA_22100 [YAF62821.1]